Organism: Brassica napus
Source: MapMan bin assignment (PLAZA 5.0)

Genes assigned to this bin (5):
A02p07730, C05p24580, C03p72480, A09p39820, A08p27310

MapMan bin: RNA processing > pre-mRNA splicing > spliceosome assembly and disassembly > RNA helicase activities > RNA helicase (Prp22)
Identifier: 16.2.7.1.7
Parent bin: RNA processing > pre-mRNA splicing > spliceosome assembly and disassembly > RNA helicase activities
